# Benzoate degradation - Microcaldota archaeon
KEGG pathway marv00362
Organism: Microcaldota archaeon (Prokaryotes > Archaea > Microcaldota > unclassified Microcaldota)
Genes are placed on KEGG's reference pathway by orthology. The organism may not use every step.
Only part of this genome's gene assignments is listed here.
Class: Metabolism > Xenobiotics biodegradation and metabolism

Reactions
* Acetoacetyl-CoA => Acetyl-CoA. 2 Acetyl-CoA <=> CoA + Acetoacetyl-CoA (R00238, EC 2.3.1.9). Catalysed by acetyl-CoA C-acetyltransferase: ARM1_0711.
